MapMan bin: 21 > 7
Species: Solanum tuberosum
Database: MapMan bin assignment (Mercator4 v7, UniTato)
Identifier: 21.7
Parent bin: Cell wall organisation
Child terms with annotated genes: 21 > 7 > 1 (10); 21 > 7 > 2 (7)

21 > 7 > 1 (10):
- Soltu.DM.07G019860
- Soltu.DM.02G017660
- Sotub01g027340
- Soltu.DM.01G028490
- Soltu.DM.03G024970
- Soltu.DM.07G023050
- Soltu.DM.01G001910
- Soltu.DM.07G022110
- Soltu.DM.01G001920
- Soltu.DM.11G008010

21 > 7 > 2 (7):
Soltu.DM.11G002490, Soltu.DM.12G008540, Soltu.DM.08G030220, Soltu.DM.02G020260, Soltu.DM.04G003300, Soltu.DM.01G001360, Soltu.DM.11G021860
